D-tagatose 6-phosphate degradation in Halanaerobium praevalens DSM 2228

Class: Carbohydrate metabolism. Proteins placed by automatic annotation (unreviewed entries).

Sub-pathway: D-glyceraldehyde 3-phosphate and glycerone phosphate from D-tagatose 6-phosphate
Step 1 of 2: tagatose-6-phosphate kinase (EC 2.7.1.144). Genes: Hprae_1296 (E3DMU3), Hprae_0374 (E3DNJ1), Hprae_1956 (E3DRE9)
  D-tagatofuranose 6-phosphate + ATP = D-tagatofuranose 1,6-bisphosphate + ADP + H(+) [RHEA:12420]
